Organism: Photobacterium indicum. Proteins placed by automatic annotation (unreviewed entries).

Sub-pathway: 2-oxobutanoate from L-threonine
Step 1 of 1: threonine ammonia-lyase (EC 4.3.1.19). Genes: ilvA (C9J47_23930, A0A2T3L2H4)
  L-threonine = 2-oxobutanoate + NH4(+) [RHEA:22108]

Sub-pathway: L-isoleucine from 2-oxobutanoate
Step 1 of 4: acetolactate synthase (EC 2.2.1.6). Genes: C9J47_23910 (A0A2T3L2A5), C9J47_22250 (A0A2T3L3B0), C9J47_22255 (A0A2T3L3B5)
  2 pyruvate + H(+) = (2S)-2-acetolactate + CO2 [RHEA:25249]
Step 2 of 4: ketol-acid reductoisomerase (NADP(+)) (EC 1.1.1.86); ketol-acid reductoisomerase [NAD(P)(+)] (EC 1.1.1.383). Genes: ilvC (C9J47_16055, A0A2T3L609)
  (2R)-2,3-dihydroxy-3-methylbutanoate + NADP(+) = (2S)-2-acetolactate + NADPH + H(+) [RHEA:22068]
  (2R,3R)-2,3-dihydroxy-3-methylpentanoate + NADP(+) = (S)-2-ethyl-2-hydroxy-3-oxobutanoate + NADPH + H(+) [RHEA:13493]
Step 3 of 4: dihydroxy-acid dehydratase (EC 4.2.1.9). Genes: ilvD (C9J47_23925, A0A2T3L2A6)
  (2R,3R)-2,3-dihydroxy-3-methylpentanoate = (S)-3-methyl-2-oxopentanoate + H2O [RHEA:27694]
  (2R)-2,3-dihydroxy-3-methylbutanoate = 3-methyl-2-oxobutanoate + H2O [RHEA:24809]
Step 4 of 4: branched-chain-amino-acid transaminase (EC 2.6.1.42). Genes: ilvE (C9J47_23920, A0A2T3L2B0)
  L-isoleucine + 2-oxoglutarate = (S)-3-methyl-2-oxopentanoate + L-glutamate [RHEA:24801]
  L-valine + 2-oxoglutarate = 3-methyl-2-oxobutanoate + L-glutamate [RHEA:24813]
  L-leucine + 2-oxoglutarate = 4-methyl-2-oxopentanoate + L-glutamate [RHEA:18321]

Pathway: L-isoleucine biosynthesis (amino-acid biosynthesis) in Photobacterium indicum.
